# Base excision repair - Sinorhizobium garamanticum
KEGG pathway egi03410
Organism: Sinorhizobium garamanticum (Prokaryotes > Bacteria > Alphaproteobacteria > Sinorhizobium)
The steps and any description are KEGG's general ones. This genome's genes are matched to them by orthology.
Class: Genetic Information Processing > Replication and repair

[Genes]
nth (PZN02_001091): endonuclease III [K10773; EC 3.2.2.-, 4.2.99.18]
ung (PZN02_001632): uracil-DNA glycosylase [K03648; EC 3.2.2.27]
mutY (PZN02_000259): A/G-specific adenine glycosylase [K03575; EC 3.2.2.31]
mutM (PZN02_000853): bifunctional DNA-formamidopyrimidine glycosylase/DNA-(apurinic or apyrimidinic site) lyase [K10563; EC 3.2.2.23, 4.2.99.18]
PZN02_001921: DNA-3-methyladenine glycosylase [K01247; EC 3.2.2.21]
PZN02_000418: DNA-3-methyladenine glycosylase I [K01246; EC 3.2.2.20]
PZN02_002931: DNA-3-methyladenine glycosylase I [K01246; EC 3.2.2.20]
PZN02_000089: uracil-DNA glycosylase [K21929; EC 3.2.2.27]
PZN02_005692: UdgX family uracil-DNA binding protein [K21929; EC 3.2.2.27]
PZN02_001389: exodeoxyribonuclease III [K01142; EC 3.1.11.2]
xth (PZN02_003598): exodeoxyribonuclease III [K01142; EC 3.1.11.2]
xth (PZN02_005793): exodeoxyribonuclease III [K01142; EC 3.1.11.2]
polA (PZN02_001072): DNA polymerase I [K02335; EC 2.7.7.7]
recJ (PZN02_003557): single-stranded-DNA-specific exonuclease RecJ [K07462; EC 3.1.-.-]
ligA (PZN02_002518): NAD-dependent DNA ligase LigA [K01972; EC 6.5.1.2]
